Organism: Nocardia otitidiscaviarum. Proteins placed by automatic annotation (unreviewed entries).

Sub-pathway: chorismate from D-erythrose 4-phosphate and phosphoenolpyruvate
Step 1 of 7: 3-deoxy-7-phosphoheptulonate synthase (EC 2.5.1.54). Genes: aroG_1 (NCTC1934_02402, A0A378YG87), aroG_2 (NCTC1934_05415, A0A379JHU2)
  D-erythrose 4-phosphate + phosphoenolpyruvate + H2O = 7-phospho-2-dehydro-3-deoxy-D-arabino-heptonate + phosphate [RHEA:14717]
Step 2 of 7: 3-dehydroquinate synthase (EC 4.2.3.4). Genes: aroB (NCTC1934_04476, A0A378YVK4)
  7-phospho-2-dehydro-3-deoxy-D-arabino-heptonate = 3-dehydroquinate + phosphate [RHEA:21968]
Step 3 of 7: 3-dehydroquinate dehydratase (EC 4.2.1.10). Genes: aroQ (NCTC1934_01486, A0A378YCI2)
  3-dehydroquinate = 3-dehydroshikimate + H2O [RHEA:21096]
Step 5 of 7: shikimate kinase (EC 2.7.1.71). Genes: aroK (NCTC1934_04477, A0A378YWD7)
  shikimate + ATP = 3-phosphoshikimate + ADP + H(+) [RHEA:13121]
Step 6 of 7: 3-phosphoshikimate 1-carboxyvinyltransferase (EC 2.5.1.19). Genes: aroA (NCTC1934_00400, A0A378Y7Y7)
  3-phosphoshikimate + phosphoenolpyruvate = 5-O-(1-carboxyvinyl)-3-phosphoshikimate + phosphate [RHEA:21256]
Step 7 of 7: chorismate synthase (EC 4.2.3.5). Genes: aroC (NCTC1934_04478, A0A378YUK6)
  5-O-(1-carboxyvinyl)-3-phosphoshikimate = chorismate + phosphate [RHEA:21020]

Pathway: chorismate biosynthesis (metabolic intermediate biosynthesis) in Nocardia otitidiscaviarum.
